Phospholipid metabolism in Streptomyces fungicidicus

Class: Lipid metabolism. Proteins placed by automatic annotation (unreviewed entries).

Member: CDP-diacylglycerol--glycerol-3-phosphate 1-phosphatidyltransferase (EC 2.7.8.5). Genes: pgsA (CNQ36_28730, A0A494V022)
  a CDP-1,2-diacyl-sn-glycerol + sn-glycerol 3-phosphate = a 1,2-diacyl-sn-glycero-3-phospho-(1'-sn-glycero-3'-phosphate) + CMP + H(+) [RHEA:12593]
Other members. Genes: CNQ36_05490 (A0A494UKA0)
